Membrane Lipid Metabolism in Nitrosomonas europaea ATCC 19718
Subsystem of EMBL GEMs Nitrosomonas europaea ATCC 19718, a genome-scale metabolic model of Nitrosomonas europaea ATCC 19718. It holds 47 reactions and 16 genes.
The model file names no subsystems; reactions are grouped by the subsystem or pathway that their identifiers have in BiGG, VMH, KEGG or MetaCyc, so a group may be only a fragment of its pathway.

1. Acyl-CoA dehydrogenase (butanoyl-CoA) (ACOAD1f), EC 1.3.99.3
   Butanoyl-CoA + Flavin adenine dinucleotide oxidized <=> Crotonoyl-CoA + Flavin adenine dinucleotide reduced  (cytosol)
   Genes: ACW2AQ_RS07935

2. Acyl-CoA dehydrogenase (hexanoyl-CoA) (ACOAD2f), EC 1.3.99.3
   Flavin adenine dinucleotide oxidized + Hexanoyl-CoA (n-C6:0CoA) <=> Flavin adenine dinucleotide reduced + Trans-Hex-2-enoyl-CoA  (cytosol)
   Genes: ACW2AQ_RS07935

3. Acyl-CoA dehydrogenase (octanoyl-CoA) (ACOAD3f), EC 1.3.99.3
   Flavin adenine dinucleotide oxidized + Octanoyl-CoA (n-C8:0CoA) <=> Flavin adenine dinucleotide reduced + Trans-Oct-2-enoyl-CoA  (cytosol)
   Genes: ACW2AQ_RS07935

4. 3-hydroxyacyl-CoA dehydratase (3-hydroxyoctanoyl-CoA) (ECOAH3), EC 4.2.1.74
   (S)-3-Hydroxyoctanoyl-CoA <=> H2O + Trans-Oct-2-enoyl-CoA  (cytosol)

5. Acyl-CoA dehydrogenase (dodecanoyl-CoA) (ACOAD5f), EC 1.3.99.3
   Dodecanoyl-CoA (n-C12:0CoA) + Flavin adenine dinucleotide oxidized => Trans-Dodec-2-enoyl-CoA + Flavin adenine dinucleotide reduced  (cytosol)
   Genes: ACW2AQ_RS07935

6. 3-hydroxyacyl-CoA dehydratase (3-hydroxydodecanoyl-CoA) (ECOAH5), EC 4.2.1.74
   (S)-3-Hydroxydodecanoyl-CoA <=> Trans-Dodec-2-enoyl-CoA + H2O  (cytosol)

7. Acyl-CoA dehydrogenase (tetradecanoyl-CoA) (ACOAD6f), EC 1.3.99.3
   Flavin adenine dinucleotide oxidized + Tetradecanoyl-CoA (n-C14:0CoA) <=> Flavin adenine dinucleotide reduced + Trans-Tetradec-2-enoyl-CoA  (cytosol)
   Genes: ACW2AQ_RS07935

8. 3-cis-2-trans-enoyl-CoA isomerase (CTECOAI6), EC 5.3.3.8
   Tetradecenoyl-CoA (n-C14:1CoA) <=> Trans-Tetradec-2-enoyl-CoA  (cytosol)
   Genes: ACW2AQ_RS09555

9. Acyl-CoA dehydrogenase (octadecanoyl-CoA) (ACOAD8f)
   Flavin adenine dinucleotide oxidized + Stearoyl-CoA (n-C18:0CoA) <=> Flavin adenine dinucleotide reduced + Trans-Octadec-2-enoyl-CoA  (cytosol)
   Genes: ACW2AQ_RS07935

10. 3-cis-2-trans-enoyl-CoA isomerase (CTECOAI8), EC 5.3.3.8
   Octadecenoyl-CoA (n-C18:1CoA) <=> Trans-Octadec-2-enoyl-CoA  (cytosol)
   Genes: ACW2AQ_RS09555

11. 3-hydroxyacyl-CoA dehydratase (3-hydroxyoctadecanoyl-CoA) (ECOAH8), EC 4.2.1.134
   (S)-3-Hydroxyoctadecanoyl-CoA <=> H2O + Trans-Octadec-2-enoyl-CoA  (cytosol)

12. 3-cis-2-trans-enoyl-CoA isomerase (CTECOAI7), EC 5.3.3.8
   Hexadecenoyl-CoA (n-C16:1CoA) <=> Trans-Hexadec-2-enoyl-CoA  (cytosol)
   Genes: ACW2AQ_RS09555

13. Acyl-CoA dehydrogenase (hexadecanoyl-CoA) (ACOAD7f), EC 1.3.99.3
   Flavin adenine dinucleotide oxidized + Palmitoyl-CoA (n-C16:0CoA) <=> Flavin adenine dinucleotide reduced + Trans-Hexadec-2-enoyl-CoA  (cytosol)
   Genes: ACW2AQ_RS07935

14. 3-hydroxyacyl-CoA dehydrogenase (3-oxooctadecanoyl-CoA) (HACD8i), EC 1.1.1.35
   (S)-3-Hydroxyoctadecanoyl-CoA + Nicotinamide adenine dinucleotide => 3-Oxooctadecanoyl-CoA + H+ + Nicotinamide adenine dinucleotide - reduced  (cytosol)
   Genes: ACW2AQ_RS09555

15. Acetyl-CoA acyltransferase (hexadecanoyl-CoA), (r) (ACACT8r)
   3-Oxooctadecanoyl-CoA + Coenzyme A <=> Acetyl-CoA + Palmitoyl-CoA (n-C16:0CoA)  (cytosol)
   Genes: ACW2AQ_RS11670

16. Acetyl-CoA C-acetyltransferase (ACACT1r), EC 2.3.1.9
   2 Acetyl-CoA <=> Acetoacetyl-CoA + Coenzyme A  (cytosol)
   Genes: ACW2AQ_RS07825 or ACW2AQ_RS11670

17. 3-hydroxyacyl-CoA dehydrogenase (acetoacetyl-CoA) (HACD1), EC 1.1.1.35
   Acetoacetyl-CoA + H+ + Nicotinamide adenine dinucleotide - reduced <=> (S)-3-Hydroxybutanoyl-CoA + Nicotinamide adenine dinucleotide  (cytosol)

18. 3-hydroxyacyl-CoA dehydrogenase (acetoacetyl-CoA) (HACD1i), EC 1.1.1.35
   (S)-3-Hydroxybutanoyl-CoA + Nicotinamide adenine dinucleotide => Acetoacetyl-CoA + H+ + Nicotinamide adenine dinucleotide - reduced  (cytosol)
   Genes: ACW2AQ_RS09555

19. Acetyl-CoA C-acyltransferase (butanoyl-CoA) (r) (ACACT2r), EC 2.3.1.9
   Acetyl-CoA + Butanoyl-CoA <=> 3-Oxohexanoyl-CoA + Coenzyme A  (cytosol)
   Genes: ACW2AQ_RS07825 or ACW2AQ_RS11670

20. 3-hydroxyacyl-CoA dehydrogenase (3-oxohexanoyl-CoA) (HACD2), EC 1.1.1.35
   3-Oxohexanoyl-CoA + H+ + Nicotinamide adenine dinucleotide - reduced <=> (S)-3-Hydroxyhexanoyl-CoA + Nicotinamide adenine dinucleotide  (cytosol)
   Genes: ACW2AQ_RS07830

21. 3-hydroxyacyl-CoA dehydrogenase (3-oxohexanoyl-CoA) (HACD2i), EC 1.1.1.35
   (S)-3-Hydroxyhexanoyl-CoA + Nicotinamide adenine dinucleotide => 3-Oxohexanoyl-CoA + H+ + Nicotinamide adenine dinucleotide - reduced  (cytosol)
   Genes: ACW2AQ_RS09555

22. Acetyl-CoA C-acyltransferase (hexanoyl-CoA) (r) (ACACT3r), EC 2.3.1.9
   Acetyl-CoA + Hexanoyl-CoA (n-C6:0CoA) <=> 3-Oxooctanoyl-CoA + Coenzyme A  (cytosol)
   Genes: ACW2AQ_RS07825 or ACW2AQ_RS11670

23. 3-hydroxyacyl-CoA dehydrogenase (3-oxooctanoyl-CoA) (HACD3), EC 1.1.1.35
   3-Oxooctanoyl-CoA + H+ + Nicotinamide adenine dinucleotide - reduced <=> (S)-3-Hydroxyoctanoyl-CoA + Nicotinamide adenine dinucleotide  (cytosol)
   Genes: ACW2AQ_RS07830

24. 3-hydroxyacyl-CoA dehydrogenase (3-oxooctanoyl-CoA) (HACD3i), EC 1.1.1.35
   (S)-3-Hydroxyoctanoyl-CoA + Nicotinamide adenine dinucleotide => 3-Oxooctanoyl-CoA + H+ + Nicotinamide adenine dinucleotide - reduced  (cytosol)
   Genes: ACW2AQ_RS09555

25. Acetyl-CoA C-acyltransferase (octanoyl-CoA) (r) (ACACT4r), EC 2.3.1.9
   Acetyl-CoA + Octanoyl-CoA (n-C8:0CoA) <=> 3-Oxodecanoyl-CoA + Coenzyme A  (cytosol)
   Genes: ACW2AQ_RS07825 or ACW2AQ_RS11670

26. 3-hydroxyacyl-CoA dehydrogenase (3-oxodecanoyl-CoA) (HACD4), EC 1.1.1.35
   3-Oxodecanoyl-CoA + H+ + Nicotinamide adenine dinucleotide - reduced <=> (S)-3-Hydroxydecanoyl-CoA + Nicotinamide adenine dinucleotide  (cytosol)
   Genes: ACW2AQ_RS07830

27. 3-hydroxyacyl-CoA dehydrogenase (3-oxodecanoyl-CoA) (HACD4i), EC 1.1.1.35
   (S)-3-Hydroxydecanoyl-CoA + Nicotinamide adenine dinucleotide => 3-Oxodecanoyl-CoA + H+ + Nicotinamide adenine dinucleotide - reduced  (cytosol)
   Genes: ACW2AQ_RS09555

28. Acetyl-CoA C-acyltransferase (dodecanoyl-CoA) (r) (ACACT6r), EC 2.3.1.9
   Acetyl-CoA + Dodecanoyl-CoA (n-C12:0CoA) <=> 3-Oxotetradecanoyl-CoA + Coenzyme A  (cytosol)
   Genes: ACW2AQ_RS07825 or ACW2AQ_RS11670

29. 3-hydroxyacyl-CoA dehydrogenase (3-oxotetradecanoyl-CoA) (HACD6), EC 1.1.1.35
   3-Oxotetradecanoyl-CoA + H+ + Nicotinamide adenine dinucleotide - reduced <=> (S)-3-Hydroxytetradecanoyl-CoA + Nicotinamide adenine dinucleotide  (cytosol)
   Genes: ACW2AQ_RS07830

30. 3-hydroxyacyl-CoA dehydrogenase (3-oxotetradecanoyl-CoA) (HACD6i), EC 1.1.1.35
   (S)-3-Hydroxytetradecanoyl-CoA + Nicotinamide adenine dinucleotide => 3-Oxotetradecanoyl-CoA + H+ + Nicotinamide adenine dinucleotide - reduced  (cytosol)
   Genes: ACW2AQ_RS09555

31. Acetyl-CoA C-acyltransferase (tetradecanoyl-CoA) (r) (ACACT7r), EC 2.3.1.9
   Acetyl-CoA + Tetradecanoyl-CoA (n-C14:0CoA) <=> 3-Oxohexadecanoyl-CoA + Coenzyme A  (cytosol)
   Genes: ACW2AQ_RS07825 or ACW2AQ_RS11670

32. 3-hydroxyacyl-CoA dehydrogenase (3-oxohexadecanoyl-CoA) (HACD7), EC 1.1.1.35
   3-Oxohexadecanoyl-CoA + H+ + Nicotinamide adenine dinucleotide - reduced <=> (S)-3-Hydroxyhexadecanoyl-CoA + Nicotinamide adenine dinucleotide  (cytosol)
   Genes: ACW2AQ_RS07830

33. 3-hydroxyacyl-CoA dehydrogenase (3-oxohexadecanoyl-CoA) (HACD7i), EC 1.1.1.35
   (S)-3-Hydroxyhexadecanoyl-CoA + Nicotinamide adenine dinucleotide => 3-Oxohexadecanoyl-CoA + H+ + Nicotinamide adenine dinucleotide - reduced  (cytosol)
   Genes: ACW2AQ_RS09555

34. Acetyl-CoA carboxylase (ACCOAC), EC 6.4.1.2
   Acetyl-CoA + ATP + Bicarbonate => ADP + H+ + Malonyl-CoA + Phosphate  (cytosol)
   Genes: accB and accC and accD and ACW2AQ_RS05225

35. Malonyl-CoA-ACP transacylase (MCOATA), EC 2.3.1.86
   Acyl carrier protein + Malonyl-CoA <=> Coenzyme A + Malonyl-[acyl-carrier protein]  (cytosol)
   Genes: fabD or (fabD and acpP)

36. Fatty acid biosynthesis (n-C12:0) (C120SN)
   Acetoacetyl-ACP + 14 H+ + 4 Malonyl-[acyl-carrier protein] + 10 Nicotinamide adenine dinucleotide phosphate - reduced => 4 Acyl carrier protein + 4 CO2 + Dodecanoyl-ACP (n-C12:0ACP) + 5 H2O + 10 Nicotinamide adenine dinucleotide phosphate  (cytosol)
   Genes: fabG and fabF and fabZ and ACW2AQ_RS11365

37. Acetyl-CoA ACP transacylase (ACOATA), EC 2.3.1.86
   Acyl carrier protein + Acetyl-CoA <=> Acetyl-ACP + Coenzyme A  (cytosol)
   Genes: ACW2AQ_RS08450 or fabF or (ACW2AQ_RS08450 and acpP)

38. Beta-ketoacyl-ACP synthase (KAS14), EC 2.3.1.86
   Acetyl-ACP + H+ + Malonyl-[acyl-carrier protein] => Acyl carrier protein + Acetoacetyl-ACP + CO2  (cytosol)
   Genes: ACW2AQ_RS08450 or fabF

39. Fatty acid biosynthesis (n-C14:0) (C140SN)
   Acetoacetyl-ACP + 17 H+ + 5 Malonyl-[acyl-carrier protein] + 12 Nicotinamide adenine dinucleotide phosphate - reduced => 5 Acyl carrier protein + 5 CO2 + 6 H2O + Myristoyl-ACP (n-C14:0ACP) + 12 Nicotinamide adenine dinucleotide phosphate  (cytosol)
   Genes: fabG and fabF and fabZ and ACW2AQ_RS11365

40. Fatty acid biosynthesis (n-C16:0) (C160SN)
   Acetoacetyl-ACP + 20 H+ + 6 Malonyl-[acyl-carrier protein] + 14 Nicotinamide adenine dinucleotide phosphate - reduced => 6 Acyl carrier protein + 6 CO2 + 7 H2O + 14 Nicotinamide adenine dinucleotide phosphate + Palmitoyl-ACP (n-C16:0ACP)  (cytosol)
   Genes: fabG and fabF and fabZ and ACW2AQ_RS11365

41. 3-hydroxy-myristoyl-ACP synthesis (KAS16)
   Dodecanoyl-ACP (n-C12:0ACP) + 2 H+ + Malonyl-[acyl-carrier protein] + Nicotinamide adenine dinucleotide phosphate - reduced => (R)-3-Hydroxytetradecanoyl-[acyl-carrier protein] + Acyl carrier protein + CO2 + Nicotinamide adenine dinucleotide phosphate  (cytosol)
   Genes: fabG and fabF

42. Beta-ketoacyl-ACP synthase (2) (KAS15), EC 2.3.1.180
   Acetyl-CoA + H+ + Malonyl-[acyl-carrier protein] => Acetoacetyl-ACP + CO2 + Coenzyme A  (cytosol)
   Genes: ACW2AQ_RS08450 or fabF

43. Malonyl-ACP decarboxylase (MACPD), EC 4.1.1.87
   H+ + Malonyl-[acyl-carrier protein] => Acetyl-ACP + CO2  (cytosol)
   Genes: ACW2AQ_RS08450 or fabF

44. Acetyl-CoA C-acyltransferase (decanoyl-CoA) (r) (ACACT5r), EC 2.3.1.9
   3-Oxododecanoyl-CoA + Coenzyme A => Acetyl-CoA + Decanoyl-CoA (n-C10:0CoA)  (cytosol)
   Genes: ACW2AQ_RS07825 or ACW2AQ_RS11670

45. Acyl-CoA dehydrogenase (decanoyl-CoA) (ACOAD4f), EC 1.3.99.3
   Decanoyl-CoA (n-C10:0CoA) + Flavin adenine dinucleotide oxidized <=> Trans-Dec-2-enoyl-CoA + Flavin adenine dinucleotide reduced  (cytosol)
   Genes: ACW2AQ_RS07935

46. 3-hydroxyacyl-CoA dehydrogenase (3-oxododecanoyl-CoA) (HACD5), EC 1.1.1.35
   3-Oxododecanoyl-CoA + H+ + Nicotinamide adenine dinucleotide - reduced <=> (S)-3-Hydroxydodecanoyl-CoA + Nicotinamide adenine dinucleotide  (cytosol)
   Genes: ACW2AQ_RS07830

47. 3-hydroxyacyl-CoA dehydrogenase (3-oxododecanoyl-CoA) (HACD5i), EC 1.1.1.35
   (S)-3-Hydroxydodecanoyl-CoA + Nicotinamide adenine dinucleotide => 3-Oxododecanoyl-CoA + H+ + Nicotinamide adenine dinucleotide - reduced  (cytosol)
   Genes: ACW2AQ_RS09555

Genes: ACW2AQ_RS07825, ACW2AQ_RS11670, accB, accC, accD, ACW2AQ_RS05225, ACW2AQ_RS07935, ACW2AQ_RS08450, fabF, acpP, fabG, fabZ, ACW2AQ_RS11365, ACW2AQ_RS09555, ACW2AQ_RS07830, fabD